Protein translocation > chloroplast > thylakoid membrane SRP insertion system > SRP receptor protein (cpFtsY)
Ceratophyllum demersum, MapMan bin assignment (PLAZA 5.0)

Identifier: 23.1.7.4
Parent bin: Protein translocation > chloroplast > thylakoid membrane SRP insertion system

Genes assigned to this bin (1):
- CDE02G1367
